2487071.3 (emmamglass/ProbioticsAndWomensHealth), a genome-scale metabolic model of Epilithonimonas vandammei: subsystems with one or two reactions
The model file names no subsystems; reactions are grouped by the subsystem or pathway that their identifiers have in BiGG, VMH, KEGG or MetaCyc, so a group may be only a fragment of its pathway.
The model names genes by KEGG entries, such as pay:PAU_04327. These are probably homologs, not this organism's own genes.

Polyketide sugar unit biosynthesis
- L-Glutamate + dTDP-3-oxo-4,6-dideoxy-D-glucose ⇌ dTDP-3-amino-3,4,6-trideoxy-D-glucose + 2-Oxoglutarate in the cytosol. Dtdp-3-Amino-3,4,6-Trideoxy-D-Glucose:2-Oxoglutarate Aminotransferase (EC 2.6.1.-), encoded by ag:AAC68680.
- dTDP-4-amino-4,6-dideoxy-D-glucose + 2-Oxoglutarate ⇌ L-Glutamate + dTDP-4-oxo-6-deoxy-D-glucose in the cytosol. dTDP-4-amino-4,6-dideoxy-D-glucose:2-oxoglutarate aminotransferase (EC 2.6.1.33), encoded by pay:PAU_04327.

Pentose and glucuronate interconversions
- L-ribulose-5-phosphate ⇌ D-Xylulose5-phosphate in the cytosol. L-ribulose-5-phosphate 4-epimerase (EC 5.1.3.4), encoded by myr:MYRA21_3191.
- 2,5-Dioxopentanoate + H2O + NADP ⇌ NADPH + 2-Oxoglutarate + 2 H+ in the cytosol. 2,5-dioxopentanoate:NADP+ 5-oxidoreductase (EC 1.2.1.26, 1.2.1.3), encoded by fba:FIC_01042 or sld:T261_0279.

D-Alanine metabolism
- L-Alanine ⇌ D-Alanine in the cytosol. ALAR (EC 5.1.1.1), encoded by lvn:BWR22_01205.
- 2 D-Alanine + ATP → Ala-Ala + ADP + Phosphate + H+ in the cytosol. ALAALAr (EC 6.3.2.4), encoded by ptt:VY86_14940 or csu:CSUB_C0972 or mhz:Metho_2160 or chrs:EAG08_14775.

Carbon fixation in photosynthetic organisms
- D-fructose-6-phosphate + Glyceraldehyde3-phosphate ⇌ D-Xylulose5-phosphate + D-Erythrose4-phosphate in the cytosol. Transketolase, Putative (EC 2.2.1.1), encoded by emg:BBD33_07240 or cjt:EG359_19425.
- D-Erythrose4-phosphate + Glycerone-phosphate ⇌ Sedoheptulose 1,7-bisphosphate in the cytosol. Sedoheptulose 1,7-Bisphosphate D-Glyceraldehyde-3-Phosphate-Lyase (EC 4.1.2.-, 4.1.2.13), encoded by egm:AYC65_17735 or eao:BD94_3960.

Phenylpropanoid biosynthesis
- beta-D-Glucosyl-2-coumarinate + H2O ⇌ beta-D-Glucose + 2-Coumarinate in the cytosol. Beta-D-Glucosyl-2-Coumarinate Glucohydrolase (EC 3.2.1.21), encoded by cnk:EG343_06255 or bis:DXK01_002960 or emn:M876_13910 or ptq:P700755_001556 or lxy:O159_27230 or salh:HMF8227_00894 or cben:EG339_22200.
- 5-Hydroxyferuloyl-CoA + S-Adenosyl-L-methionine ⇌ Sinapoyl-CoA + S-Adenosyl-homocysteine + H+ in the cytosol. S-Adenosyl-L-Methionine:Caffeoyl-Coa 3-O-Methyltransferase (EC 2.1.1.104), encoded by buy:D8S85_08760 or egm:AYC65_15790.

Taurine and hypotaurine metabolism
- Taurine + (5-L-Glutamyl)-peptide ⇌ 5-Glutamyl-taurine + Peptide in the cytosol. (5-L-Glutamyl)-Peptide:Taurine 5-Glutamyltransferase (EC 2.3.2.2), encoded by cben:EG339_14280 or hpaz:K756_11830.
- ATP + Acetate ⇌ Acetylphosphate + ADP in the cytosol. Acetate Kinase (Ec:2.7.2.1) (EC 2.7.2.15), encoded by achr:C2U31_11105.

superpathway of seleno-compound metabolism
- Selenide + O-Acetyl-L-serine ⇌ Selenocysteine + Acetate in the cytosol. O3-Acetyl-L-serine acetate-lyase (adding hydrogen sulfide) (EC 2.5.1.47), encoded by pfla:Pflav_073950.

Caprolactam degradation
- N-Cyclohexylformamide + H+ ⇌ Cyclohexyl isocyanide + H2O in the cytosol. N-cyclohexylformamide hydro-lyase (EC 4.2.1.103), encoded by spir:CWM47_34855.

N-Glycan biosynthesis
- GDP-mannose + Dolichyl phosphate + H+ ⇌ Dolichyl phosphate D-mannose + GDP in the cytosol. GDPmannose:dolichyl-phosphate O-beta-D-mannosyltransferase (EC 2.4.1.83), encoded by mif:Metin_0396 or ctak:4412677_01714 or mrh:MycrhN_1281 or tac:Ta0760.

C5-Branched dibasic acid metabolism
- Itaconate + ATP + CoA ⇌ Itaconyl-CoA + ADP + Phosphate in the cytosol. Itaconate--CoA ligase (ADP-forming) (EC 6.2.1.5), encoded by emg:BBD33_00555 or bcad:DBX24_07390.

Biosynthesis of unsaturated fatty acids
- 3-Oxostearoyl-CoA + NADPH + H+ ⇌ 3-Hydroxystearoyl-CoA + NADP in the cytosol. rxn07573 (EC 1.1.1.-), encoded by cil:EG358_01530 or dwd:DSCW_59070 or rar:RIA_0263 or cil:EG358_07680 or cben:EG339_20120 or dwd:DSCW_59060 or htu:Htur_3779.

Ascorbate and aldarate metabolism
- L-Ascorbate 6-phosphate + H2O ⇌ 3-keto-L-gulonate-6-phosphate in the cytosol. L-ascorbate 6-phosphate lactonase (EC 3.1.1.-), encoded by aar:Acear_0951.
- Glucurone + 2 H2O + NAD ⇌ D-Glucarate + NADH + 3 H+ in the cytosol. D-Glucuronolactone:NAD+ oxidoreductase (EC 1.2.1.3), encoded by fba:FIC_01042 or sld:T261_0279.

fatty acid beta-oxidation II (peroxisome)
- Hexanoyl-CoA + O2 → (2E)-Hexenoyl-CoA + H2O2 in the cytosol. Acyl-Coa Oxidase (EC 1.3.3.6), encoded by gaa:HX109_08920 or fnu:FN1424 or vim:GWK91_11775 or eat:EAT1b_0815.

Lipoic acid metabolism
- Apoprotein + Octanoyl-ACP ⇌ Protein N6-(octanoyl)lysine + H+ + ACP in the cytosol. octanoyl-[acp]:protein N6-octanoyltransferase (EC 2.3.1.181), encoded by emg:BBD33_11155 or pah:Poras_1205.

enterobacterial common antigen biosynthesis
- UDP-N-acetylglucosamine + Undecaprenylphosphate ⇌ Undecaprenyl diphospho N-acetyl-glucosamine + UMP in the cytosol. Udp-N-Acetyl-D-Glucosamine:Undecaprenyl-Phosphate N-Acetyl-D-Glucosamine Phosphotransferase (EC 2.7.8.33), encoded by cgn:OK18_06095 or gur:Gura_3046 or ffa:FFWV33_16615 or bun:Bun01g_12450.

cyanate degradation
- H+ + H2CO3 ⇌ H2O + CO2 in the cytosol. Carbonic acid hydro-lyase (EC 4.2.1.1), encoded by scn:Solca_1877 or cil:EG358_02985 or cben:EG339_07160.

superpathway of cytosolic glycolysis (plants), pyruvate dehydrogenase and TCA cycle
- NAD + CoA + 2-Oxoglutarate ⇌ NADH + CO2 + Succinyl-CoA in the cytosol. 2-Oxoglutarate dehydrogenase complex (EC 1.2.1.M9, 1.2.4.2, 1.8.1.4), encoded by ctak:4412677_00039 or cnk:EG343_03095 or chh:A0O34_18475 or ctak:4412677_00210 or cpip:CJF12_02950.

Fluorobenzoate degradation
- 5-Fluoromuconolactone + H2O ⇌ F- + 2 H+ + Maleylacetate in the cytosol. 5-fluoromuconolactone lactonohydrolase (EC 3.1.1.45), encoded by nfn:NFRAN_0591 or llu:AKJ09_01258 or thc:TCCBUS3UF1_17280.
- 4-Fluoromuconolactone + H2O ⇌ 2 H+ + F- + Maleylacetate in the cytosol. 4-fluoromuconolactone lactonohydrolase (EC 3.1.1.45), encoded by nfn:NFRAN_0591 or llu:AKJ09_01258 or thc:TCCBUS3UF1_17280.

Toluene degradation
- 2-Chloro-5-methyl-cis-dienelactone + H2O ⇌ 2-Chloro-5-methylmaleylacetate + H+ in the cytosol. Dienelactone Hydrolase (EC 3.1.1.45), encoded by nfn:NFRAN_0591 or llu:AKJ09_01258 or thc:TCCBUS3UF1_17280.
- 3-Chloro-2-methylmaleylacetate + H+ → 3-Chloro-2-methyldienelactone + H2O in the cytosol. Dienelactone Hydrolase (EC 3.1.1.45), encoded by nfn:NFRAN_0591 or llu:AKJ09_01258 or thc:TCCBUS3UF1_17280.

molybdenum cofactor biosynthesis
- Molybdopterin + ATP ⇌ 5'-O-{[({[(5aR,8R,9aR)-2-amino-4-oxo-6-sulfanyl-7-sulfido-3,5,5a,8,9a,10-hexahydro-4H-pyrano[3,2-g]pteridin-8-yl]methoxy}phosphinato)oxy]phosphinato}adenosine + PPi in the cytosol. ATP:molybdopterin adenylyltransferase (EC 2.7.7.75), encoded by cls:CXIVA_05780.
- Molybdate + H+ + 5'-O-{[({[(5aR,8R,9aR)-2-amino-4-oxo-6-sulfanyl-7-sulfido-3,5,5a,8,9a,10-hexahydro-4H-pyrano[3,2-g]pteridin-8-yl]methoxy}phosphinato)oxy]phosphinato}adenosine ⇌ Mo-molybdopterin + H2O + AMP in the cytosol. Adenylyl-Molybdopterin:Molybdate Molybdate Transferase (Amp-Forming) (EC 2.10.1.1), encoded by aai:AARI_04680 or iva:Isova_2221 or chrs:EAG08_01380 or ssal:SPISAL_00235.

Lysine degradation
- NAD + Butyryl-CoA ⇌ NADH + H+ + Crotonyl-CoA in the cytosol. Crotonyl-Coa Reductase (Nad+) (EC 1.3.1.44, 1.3.8.1), encoded by ctak:4412677_01117.
- 5-Oxopentanoate + H2O + NAD ⇌ Glutarate + NADH + 2 H+ in the cytosol. glutarate-semialdehyde:NAD+ oxidoreductase (EC 1.2.1.20), encoded by chrz:CO230_02915.

Biosynthesis of ansamycins
- ribose-5-phosphate + Aminofructose 6-phosphate ⇌ Iminoerythrose 4-phosphate + Sedoheptulose7-phosphate in the cytosol. 1-deoxy-1-imino-D-erythrose 4-phosphate synthase (EC 2.2.1.1), encoded by emg:BBD33_07240 or cjt:EG359_19425.

Metabolism of xenobiotics by cytochrome P450
- Chloral hydrate + NADH + H+ ⇌ Trichloroethanol + H2O + NAD in the cytosol. Trichloroethanol:NAD+ oxidoreductase (EC 1.1.1.1), encoded by reh:H16_B1699 or nic:DSQ20_07550 or eao:BD94_3066.

Naphthalene degradation
- (2-Naphthyl)methanol + NAD ⇌ 2-Naphthaldehyde + NADH + H+ in the cytosol. Alcohol:Nad+ Oxidoreductase (EC 1.1.1.1), encoded by reh:H16_B1699 or nic:DSQ20_07550 or chz:CHSO_2932 or eao:BD94_3066.
- 1-Naphthalenemethanol + NAD ⇌ 1-Naphthaldehyde + NADH + H+ in the cytosol. 1-Hydroxymethylnaphthalene:Nad+ Oxidoreductase (EC 1.1.1.1), encoded by reh:H16_B1699 or nic:DSQ20_07550 or chz:CHSO_2932 or eao:BD94_3066.

Retinol metabolism
- Retinol + NAD ⇌ Retinal + NADH + H+ in the cytosol. Retinol Dehydrogenase (EC 1.1.1.1, 1.1.1.105), encoded by reh:H16_B1699 or nic:DSQ20_07550 or eao:BD94_3066.

pyruvate fermentation to acetate and lactate I
- NAD + CoA + Pyruvate ⇌ NADH + CO2 + Acetyl-CoA in the cytosol. Pyruvate Dehydrogenase (EC 1.2.1.-, 1.2.1.M10, 1.2.4.1), encoded by cnk:EG343_03095 or cnr:EB819_04400 or ctak:4412677_00210 or rag:B739_1350 or ran:Riean_1741.

Butirosin and neomycin biosynthesis
- FMNH2 + NAD ⇌ NADH + FMN + H+ in the cytosol. FMNH2:NAD+ oxidoreductase (EC 1.5.1.-, 1.5.1.29, 1.5.1.39), encoded by lje:BUE77_07800.

Glycosphingolipid biosynthesis - ganglio series
- GM2 + H2O ⇌ N-Acetyl-beta-D-galactosamine + GM3 in the cytosol. N-Acetyl-D-galactosaminyl-(N-acetylneuraminyl)-D-galactosyl-D- glucosylceramide N-acetylhexosaminohydrolase (EC 3.2.1.52), encoded by gdj:Gdia_1396 or fbe:FF125_09250 or ark:D6B99_12610.

Sphingolipid metabolism
- Glucocerebroside + H2O ⇌ Ceramide + ALPHA-D-GLUCOSE in the cytosol. D-Glucosyl-N-acylsphingosine glucohydrolase (EC 3.2.1.45), encoded by cnr:EB819_11620.

beta-alanine biosynthesis II
- ATP + CoA + Propionate → Propionyl-CoA + PPi + AMP + H+ in the cytosol. Propionate--Coa Ligase (EC 6.2.1.1, 6.2.1.17), encoded by cih:ATE47_05385.

Butanoate metabolism
- 4-Hydroxybutanoate + Acetyl-CoA ⇌ 4-Hydroxybutyryl-CoA + Acetate in the cytosol. RXN-8889 (EC 2.8.3.-), encoded by coz:A3Q34_15230.

Phosphonate and phosphinate metabolism
- Demethylphosphinothricin + Acetyl-CoA ⇌ N-Adpt + CoA + H+ in the cytosol. acetyl-CoA:demethylphosphinothricin N-acetyltransferase (EC 2.3.1.-, 2.3.1.183), encoded by sxi:SXIM_43020 or vct:JV59_32675.
- Fosfonet + H2O → Phosphate + Acetate + H+ in the cytosol. Phosphonoacetate phosphonohydrolase (EC 3.11.1.2), encoded by sphx:E5675_16840.

Kdo transfer to lipid IVA III (Chlamydia)
- CMP-KDO + kdo2-lipid iva ⇌ Kdo3-lipid IVA + CMP + H+ in the cytosol. Cmp-3-Deoxy-D-Manno-Oct-2-Ulosonate:(Kdo)2-Lipid Iva 3-Deoxy-D-Manno-Oct-2-Ulosonate Transferase [(2->8) Glycosidic Bond-Forming] (EC 2.4.99.14), encoded by chrs:EAG08_13705.

Sesquiterpenoid and triterpenoid biosynthesis
- Supraene + H2O → 22-Hopanol in the cytosol. squalene mutase (cyclizing) (EC 4.2.1.129), encoded by mare:EJ994_14175.
- Supraene → Diploptene in the cytosol. squalene mutase (cyclizing) (EC 5.4.99.17), encoded by mare:EJ994_14175.

Penicillin and cephalosporin biosynthesis
- ACV + O2 → Isopenicillin N + 2 H2O in the cytosol. rxn03327 (EC 1.21.3.1), encoded by amyy:YIM_39180.

dTDP-3-acetamido-alpha-D-fucose biosynthesis
- dTDP-3-amino-3,6-dideoxy-alpha-D-galactopyranose + 2-Oxoglutarate ⇌ TDP-3-keto-6-deoxy--alphaD-galactose + L-Glutamate in the cytosol. Dtdp-3-Amino-3,6-Dideoxy-Alpha-D-Galactopyranose:2-Oxoglutarate Aminotransferase (EC 2.6.1.90), encoded by ag:AAS55722.
- Acetyl-CoA + dTDP-3-amino-3,6-dideoxy-alpha-D-galactopyranose → dTDP-3-N-acetyl-alpha-D-fucosamine + CoA + H+ in the cytosol. acetyl-CoA:dTDP-3-amino-3,6-dideoxy-alpha-D-galactopyranose 3-N-acetyltransferase (EC 2.3.1.197), encoded by ag:AAS55721.

Steroid degradation
- Cholesterol + NAD ⇌ Cholestenone + NADH + H+ in the cytosol. Cholesterol:Nad+ 3-Oxidoreductase (EC 1.1.1.145, 5.3.3.1), encoded by mjd:JDM601_1056.

nylon-6 oligomer degradation
- N-(6-Aminohexanoyl)-6-aminohexanoate + H2O ⇌ 2 Epsilcapramine in the cytosol. N-(6-Aminohexanoyl)-6-aminohexanoate amidohydrolase (EC 3.5.1.46), encoded by ag:BAA05087.

Ethylbenzene degradation
- Benzoyl acetyl-CoA + CoA ⇌ Benzoyl-CoA + Acetyl-CoA in the cytosol. R05506 (EC 2.3.1.-, 2.3.1.16), encoded by wij:BWZ20_11490 or este:HNV03_01115.

acetyl-CoA fermentation to butanoate II
- 3-Hydroxybutanoyl-CoA + NADP ⇌ NADPH + H+ + Acetoacetyl-CoA in the cytosol. (S)-3-Hydroxybutanoyl-CoA:NADP+ oxidoreductase (EC 1.1.1.157, 1.1.1.36), encoded by mos:AXE82_04700 or ebv:F0358_13545 or cpip:CJF12_01915.

Styrene degradation
- Acrylamide + H2O → Acrylate + NH3 in the cytosol. Acrylamidase (EC 3.5.1.4), encoded by lagg:B0E33_10030.

superpathway of (Kdo)2-lipid A biosynthesis
- D-Ribulose5-phosphate ⇌ D-Arabinose5-phosphate in the cytosol. D-Arabinose-5-Phosphate Aldose-Ketose-Isomerase (EC 5.3.1.13), encoded by fba:FIC_01604.

L-lysine degradation VI
- 2-Oxoglutarate + L-Lysine ⇌ 2-Aminoadipate 6-semialdehyde + L-Glutamate in the cytosol. L-Lysine:2-oxoglutarate 6-aminotransferase (EC 2.6.1.36), encoded by chrz:CO230_06725.

iron reduction and absorption
- 2 Fe2+ [extracellular] ⇌ 2 Fe2+ [cytosol]. RXN-9458.ce, no gene assigned.

pyoverdine I biosynthesis
- 2 N5-formyl-N5-hydroxy-L-ornithine + 11 ATP + L-Glutamate + L-Lysine + L-Arginine + 2 L-Serine + L-Tyrosine + 2 L-Threonine + L-2,4-Diaminobutyrate ⇌ ferribactin + H2O + 11 PPi + 11 AMP + 22 H+ in the cytosol. rxn42091_c, no gene assigned.
- 2 N5-formyl-N5-hydroxy-L-ornithine + L-Glutamate + L-Lysine + L-Arginine + 2 L-Serine + L-Tyrosine + 2 L-Threonine + L-2,4-Diaminobutyrate ⇌ ferribactin + 12 H2O in the cytosol. RXN-11126, no gene assigned.

assimilatory sulfate reduction II
- 6 Oxidized-ferredoxins + 3 H2O + H2S ⇌ 6 Reduced-ferredoxins + 6 H+ + Sulfite in the cytosol. SULFITE-REDUCTASE-FERREDOXIN-RXN (EC 1.8.7.1), no gene assigned.

capsaicin biosynthesis
- Isobutyryl-CoA + 9 NADPH + 8 H+ + 2 Malonyl-acyl-carrierprotein- ⇌ (E)-8-methyl-6-nonenoate + 5 H2O + 9 NADP + CoA + 2 ACP in the cytosol. rxn41088_c, no gene assigned.
- 3 H2O + H+ + Isobutyryl-CoA + 2 Malonyl-acyl-carrierprotein- ⇌ 4 O2 + CoA + 2 ACP + (E)-8-methyl-6-nonenoate in the cytosol. RXN-8926, no gene assigned.

L-methionine biosynthesis IV (archaea)
- 3 H+ + H2S + L-Aspartate4-semialdehyde + 2 Reduced-ferredoxins ⇌ H2O + Homocysteine + 2 Oxidized-ferredoxins in the cytosol. rxn41427_c (EC 2.8.1.m), no gene assigned.

L-lysine biosynthesis I
- Pyruvate + L-Aspartate4-semialdehyde → Dihydrodipicolinate + 2 H2O + H+ in the cytosol. L-Aspartate-4-Semialdehyde Hydro-Lyase (Adding Pyruvate And Cyclizing) (EC 4.2.1.52), no gene assigned.

rubber biosynthesis
- Isopentenyldiphosphate + Farnesyldiphosphate → trans,trans,cis-Geranylgeranyl diphosphate + PPi + H+ in the cytosol. Farnesyl Diphosphate:Isopentenyl Diphosphate Farnesyl Cistransferase (EC 2.5.1.-), no gene assigned.

poly(ribitol phosphate) wall teichoic acid biosynthesis I (B. subtilis)
- Undecaprenyl diphospho N-acetyl-glucosamine + UDP-N-acetyl-D-mannosamine ⇌ N-Acetyl-beta-D-mannosaminyl-1,4-N-acetyl-D- glucosaminyldiphosphoundecaprenol + UDP in the cytosol. Udp-N-Acetyl-D-Mannosamine:N-Acetyl-Beta-D-Glucosaminyldiphosphoundecaprenol Beta-1,4-N-Acetylmannosaminyltransferase (EC 2.4.1.187), no gene assigned.

L-proline biosynthesis II (from arginine)
- H2O + 2 H+ + Citrulline ⇌ CO2 + NH3 + Ornithine in the cytosol. L-Citrulline N5-carbamoyldihydrolase (EC 3.5.1.20), no gene assigned.

nitrogen fixation II (flavodoxin)
- 6 Reduced-flavodoxins + H2O + ATP + 7 H+ + N2 ⇌ 6 Oxidized-flavodoxins + ADP + Phosphate + 2 NH3 in the cytosol. Reduced Flavodoxin:Dinitrogen Oxidoreductase (Atp-Hydrolysing) (EC 1.19.6.1), no gene assigned.

nitrite-dependent anaerobic methane oxidation
- 2 NO ⇌ O2 + N2 in the cytosol. R09996, no gene assigned.